Protoheme biosynthesis in Cytobacillus depressus

Class: Porphyrin-containing compound metabolism. Proteins placed by automatic annotation (unreviewed entries).

Member: coproporphyrinogen III oxidase (coproporphyrin-forming) (EC 1.3.3.15). Genes: hemG (F7731_25320, A0A6L3V2F5), hemY (F7731_05835, A0A6L3V6R6)
  coproporphyrinogen III + 3 O2 = coproporphyrin III + 3 H2O2 [RHEA:43436]
Member: coproporphyrin ferrochelatase (EC 4.99.1.9). Genes: hemH (F7731_05830, A0A6L3V9C1)
  Fe-coproporphyrin III + 2 H(+) = coproporphyrin III + Fe(2+) [RHEA:49572]
